CTP biosynthesis via de novo pathway in Laodelphax striatellus

Class: Pyrimidine metabolism. Proteins placed by automatic annotation (unreviewed entries).

Sub-pathway: CTP from UDP
Step 2 of 2: CTP synthase (glutamine hydrolyzing) (EC 6.3.4.2). Genes: LSTR_LSTR006977 (A0A482WPK1), LSTR_LSTR015660 (A0A482WS05)
  UTP + L-glutamine + ATP + H2O = CTP + L-glutamate + ADP + phosphate + 2 H(+) [RHEA:26426]
